Chorismate biosynthesis in Stenomitos frigidus ULC18

Class: Metabolic intermediate biosynthesis. Proteins placed by automatic annotation (unreviewed entries).

Sub-pathway: chorismate from D-erythrose 4-phosphate and phosphoenolpyruvate
Step 1 of 7: 3-deoxy-7-phosphoheptulonate synthase (EC 2.5.1.54). Genes: C7B82_24310 (A0A2T1DX87)
  D-erythrose 4-phosphate + phosphoenolpyruvate + H2O = 7-phospho-2-dehydro-3-deoxy-D-arabino-heptonate + phosphate [RHEA:14717]
Step 2 of 7: 3-dehydroquinate synthase (EC 4.2.3.4). Genes: aroB (C7B82_18395, A0A2T1E240)
  7-phospho-2-dehydro-3-deoxy-D-arabino-heptonate = 3-dehydroquinate + phosphate [RHEA:21968]
Step 3 of 7: 3-dehydroquinate dehydratase (EC 4.2.1.10). Genes: aroQ (C7B82_15170, A0A2T1E600)
  3-dehydroquinate = 3-dehydroshikimate + H2O [RHEA:21096]
Step 4 of 7: shikimate dehydrogenase (NADP(+)) (EC 1.1.1.25). Genes: aroE (C7B82_11625, A0A2T1E9Q6)
  shikimate + NADP(+) = 3-dehydroshikimate + NADPH + H(+) [RHEA:17737]
Step 5 of 7: shikimate kinase (EC 2.7.1.71). Genes: aroK (C7B82_03820, A0A2T1EM44)
  shikimate + ATP = 3-phosphoshikimate + ADP + H(+) [RHEA:13121]
Step 6 of 7: 3-phosphoshikimate 1-carboxyvinyltransferase (EC 2.5.1.19). Genes: aroA (C7B82_17505, A0A2T1E2I8)
  3-phosphoshikimate + phosphoenolpyruvate = 5-O-(1-carboxyvinyl)-3-phosphoshikimate + phosphate [RHEA:21256]
Step 7 of 7: chorismate synthase (EC 4.2.3.5). Genes: aroC (C7B82_25600, A0A2T1DW95)
  5-O-(1-carboxyvinyl)-3-phosphoshikimate = chorismate + phosphate [RHEA:21020]
